# Proteasome - Mycteria americana (wood stork)
KEGG pathway mame03050
Organism: Mycteria americana (wood stork) (Eukaryotes > Animals > Birds > other Neoaves)
The steps and any description are KEGG's general ones. This genome's genes are matched to them by orthology.
Only part of this genome's gene assignments is listed here.
Class: Genetic Information Processing > Folding, sorting and degradation

## Genes
PSMA1 (142410173): 20S proteasome subunit alpha 6 [K02725; EC 3.4.25.1]
PSMA2 (142405709): 20S proteasome subunit alpha 2 [K02726; EC 3.4.25.1]
PSMA3 (142410754): 20S proteasome subunit alpha 7 [K02727; EC 3.4.25.1]
PSMA4 (142411602): 20S proteasome subunit alpha 3 [K02728; EC 3.4.25.1]
PSMA5 (142418977): 20S proteasome subunit alpha 5 [K02729; EC 3.4.25.1]
PSMA6 (142410487): 20S proteasome subunit alpha 1 [K02730; EC 3.4.25.1]
PSMA7 (142416982): 20S proteasome subunit alpha 4 [K02731; EC 3.4.25.1]
PSMB1 (142406958): 20S proteasome subunit beta 6 [K02732; EC 3.4.25.1]
PSMB2 (142419424): 20S proteasome subunit beta 4 [K02734; EC 3.4.25.1]
PSMB3 (142419885): 20S proteasome subunit beta 3 [K02735; EC 3.4.25.1]
PSMB4 (142420599): 20S proteasome subunit beta 7 [K02736; EC 3.4.25.1]
142403433: 20S proteasome subunit beta 1 [K02738; EC 3.4.25.1]
PSMB7 (142418283): 20S proteasome subunit beta 2 [K02739; EC 3.4.25.1]
PSMD2 (142412197): 26S proteasome regulatory subunit N1 [K03028]
PSMD14 (142414547): 26S proteasome regulatory subunit N11 [K03030]
PSMD1 (142412232): 26S proteasome regulatory subunit N2 [K03032]
PSMD3 (142419845): 26S proteasome regulatory subunit N3 [K03033]
PSMD12 (142417765): 26S proteasome regulatory subunit N5 [K03035]
PSMD11 (142419807): 26S proteasome regulatory subunit N6 [K03036]
PSMD6 (142415532): 26S proteasome regulatory subunit N7 [K03037]
PSMD7 (142413312): 26S proteasome regulatory subunit N8 [K03038]
PSMD13 (142409933): 26S proteasome regulatory subunit N9 [K03039]
PSMC2 (142404580): 26S proteasome regulatory subunit T1 [K03061]
PSMC1 (142410596): 26S proteasome regulatory subunit T2 [K03062]
PSMC6 (142410790): 26S proteasome regulatory subunit T4 [K03064]
PSMC3 (142410299): 26S proteasome regulatory subunit T5 [K03065]
IFNG (142404614): interferon gamma [K04687]
ADRM1 (142416831): 26S proteasome regulatory subunit N13 [K06691]
PSME3 (142419839): proteasome activator subunit 3 (PA28 gamma) [K06698]
PSME4 (142407468): proteasome activator subunit 4 [K06699]
PSMF1 (142416945): proteasome inhibitor subunit 1 (PI31) [K06700]
SEM1 (142405441): 26 proteasome complex subunit DSS1 [K10881]
POMP (142404268): proteasome maturation protein [K11599]
